# Phosphonate and phosphinate metabolism - Planococcus faecalis
KEGG pathway pfae00440
Organism: Planococcus faecalis (Prokaryotes > Bacteria > Bacilli > Planococcus)
The steps and any description are KEGG's general ones. This genome's genes are matched to them by orthology.
Class: Metabolism > Metabolism of other amino acids

[Reactions]
- Methylphosphonate => alpha-D-Ribose 1-methylphosphonate 5-triphosphate. ATP + Methylphosphonate <=> alpha-D-Ribose 1-methylphosphonate 5-triphosphate + Adenine (R10185, EC 2.7.8.37). Catalysed by alpha-D-ribose 1-methylphosphonate 5-triphosphate synthase subunit PhnL: AJGP001_16445; alpha-D-ribose 1-methylphosphonate 5-triphosphate synthase subunit PhnI: AJGP001_16465; alpha-D-ribose 1-methylphosphonate 5-triphosphate synthase subunit PhnH: AJGP001_16470; alpha-D-ribose 1-methylphosphonate 5-triphosphate synthase subunit PhnG: AJGP001_16475.
- alpha-D-Ribose 1-methylphosphonate 5-triphosphate => alpha-D-Ribose 1-methylphosphonate 5-phosphate. alpha-D-Ribose 1-methylphosphonate 5-triphosphate + H2O <=> alpha-D-Ribose 1-methylphosphonate 5-phosphate + Diphosphate (R10186, EC 3.6.1.63). Catalysed by alpha-D-ribose 1-methylphosphonate 5-triphosphate diphosphatase: AJGP001_16450.
- alpha-D-Ribose 1-methylphosphonate 5-phosphate => Methane + alpha-D-Ribose 1,2-cyclic phosphate 5-phosphate. alpha-D-Ribose 1-methylphosphonate 5-phosphate + S-Adenosyl-L-methionine + Reduced acceptor <=> alpha-D-Ribose 1,2-cyclic phosphate 5-phosphate + Methane + L-Methionine + 5'-Deoxyadenosine + Acceptor (R10204, EC 4.7.1.1). Catalysed by alpha-D-ribose 1-methylphosphonate 5-phosphate C-P lyase: AJGP001_16460.
- alpha-D-Ribose 1,2-cyclic phosphate 5-phosphate => D-Ribose 2,5-bisphosphate. alpha-D-Ribose 1,2-cyclic phosphate 5-phosphate + H2O <=> D-Ribose 2,5-bisphosphate (R10972, EC 3.1.4.57). Catalysed by phosphoribosyl 1,2-cyclic phosphate 1,2-diphosphodiesterase: AJGP001_16440.
- D-Ribose 2,5-bisphosphate => D-Ribose 5-phosphate. D-Ribose 2,5-bisphosphate + H2O <=> D-Ribose 5-phosphate + Orthophosphate (R10973, EC 3.1.4.57). Catalysed by phosphoribosyl 1,2-cyclic phosphate 1,2-diphosphodiesterase: AJGP001_16440.
